One subsystem of L4mf_union_c (haecon-GEM), a genome-scale metabolic model of Haemonchus contortus: 3 reactions and 3 genes.

- H+ + lipoic acid + NADH → dihydrolipoate + NAD+ in the cytosol. MAR06397 (EC 1.8.1.4), encoded by V3C99_007839.
- apoA1 + octanoyl-[ACP] → [ACP] + [protein]-N6-(octanoyl)lysine in the cytosol. octanoyl-[acp]:protein N6-octanoyltransferase (EC 2.3.1.181), encoded by V3C99_009339.
- [protein]-N6-(octanoyl)lysine + 5 H+ + 7 NADPH + 2 PAPS + 2 SAM → [protein]-N6-(lipoyl)lysine + 2 5-deoxyadenosine + 6 H2O + 2 methionine + 7 NADP+ + 2 PAP in the cytosol. [protein]-N6-(octanoyl)-L-lysine:an [Fe-S] cluster scaffold protein carrying a [4Fe-4S]2+ cluster sulfurtransferase (EC 2.8.1.8), encoded by V3C99_007460.

Subsystem: Lipoic acid metabolism